Pathway: Integrated stress response (ISR) signaling pathway - Ailuropoda melanoleuca (giant panda)
KEGG pathway aml04156
Organism: Ailuropoda melanoleuca (giant panda) (Eukaryotes > Animals > Mammals > Carnivora)
The steps and any description are KEGG's general ones. This genome's genes are matched to them by orthology.
Class: Cellular Processes > Cell growth and death

Genes
EIF2S1 (100470706): eukaryotic translation initiation factor 2 subunit 1-like [K03237]
EIF2S2 (100480322): eukaryotic translation initiation factor 2 subunit 2-like [K03238]
117799868: eukaryotic translation initiation factor 2 subunit 2-like [K03238]
EIF2B1 (100473244): translation initiation factor eIF-2B subunit alpha-like [K03239]
EIF2B5 (100473094): translation initiation factor eIF-2B subunit epsilon-like [K03240]
100463909: translation initiation factor eIF-2B subunit gamma-like [K03241]
EIF2B3 (100476337): translation initiation factor eIF-2B subunit gamma-like [K03241]
EIF2S3 (100466865): eukaryotic translation initiation factor 2 subunit 3-like [K03242]
EIF2B4 (100464883): translation initiation factor eIF-2B subunit delta-like [K03680]
EIF2B2 (100473858): translation initiation factor eIF-2B subunit beta-like [K03754]
HSPA9 (100483691): stress-70 protein [K04043]
100467186: 60 kDa heat shock protein [K04077; EC 5.6.1.7]
HSPD1 (100477321): heat shock 60kDa protein 1 (chaperonin) [K04077; EC 5.6.1.7]
HSP90AA1 (100467363): heat shock protein HSP 90-alpha-like [K04079]
HSP90AB1 (100471414): heat shock cognate protein HSP 90-beta-like [K04079]
117803466: LOW QUALITY PROTEIN: heat shock protein HSP 90-beta-like [K04079]
ATF4 (100476284): cyclic AMP-dependent transcription factor ATF-4-like [K04374]
DDIT3 (100479063): DNA damage-inducible transcript 3 protein-like [K04452]
105235183: tumor necrosis factor receptor superfamily member 10A-like [K04722]
PPP1CA (100464499): serine/threonine-protein phosphatase PP1-alpha catalytic subunit-like [K06269; EC 3.1.3.16]
PPP1CB (100471456): serine/threonine-protein phosphatase PP1-beta catalytic subunit-like [K06269; EC 3.1.3.16]
PPP1CC (100476029): serine/threonine-protein phosphatase PP1-gamma catalytic subunit-like [K06269; EC 3.1.3.16]
MTOR (100471122): mechanistic target of rapamycin (serine/threonine kinase) [K07203; EC 2.7.11.1]
RPTOR (100478081): regulatory-associated protein of mTOR-like [K07204]
CHAC1 (100472735): glutathione-specific gamma-glutamylcyclotransferase 1 [K07232; EC 4.3.2.7]
CHAC2 (100479549): glutathione-specific gamma-glutamylcyclotransferase 2 [K07232; EC 4.3.2.7]
MLST8 (100466513): target of rapamycin complex subunit LST8-like [K08266]
DDIT4 (100465789): DNA damage-inducible transcript 4 protein-like [K08270]
GABARAPL1 (100471461): gamma-aminobutyric acid receptor-associated protein-like 1-like [K08341]
GABARAPL2 (100480205): gamma-aminobutyric acid receptor-associated protein-like 2-like [K08341]
GABARAP (100480510): gamma-aminobutyric acid receptor-associated protein-like [K08341]
LONP1 (100468447): lon protease homolog, mitochondrial [K08675; EC 3.4.21.53]
EIF2AK3 (100479743): eukaryotic translation initiation factor 2-alpha kinase 3 [K08860; EC 2.7.11.1]
ATF3 (100477804): cyclic AMP-dependent transcription factor ATF-3 isoform X2 [K09032]
ATF5 (100465070): LOW QUALITY PROTEIN: cyclic AMP-dependent transcription factor ATF-5 [K09044]
HSPA5 (100480574): 78 kDa glucose-regulated protein-like [K09490; EC 5.6.1.10]
PMAIP1 (100474991): phorbol-12-myristate-13-acetate-induced protein 1-like [K10131]
100474559: bcl-2-binding component 3-like [K10132]
TELO2 (100477972): telomere length regulation protein TEL2 homolog [K11137]
PPP1R15A (100471595): protein phosphatase 1 regulatory subunit 15A-like [K14019]
KEG54_t06 (64987584): tRNA Met [K14230]
AKT1S1 (109489401): proline-rich AKT1 substrate 1 [K16184]
EIF2AK1 (100477599): eukaryotic translation initiation factor 2-alpha kinase 1-like [K16194; EC 2.7.11.1]
EIF2AK2 (100469151): interferon-induced [K16195; EC 2.7.11.1]
EIF2AK4 (100475038): eukaryotic translation initiation factor 2-alpha kinase 4-like [K16196; EC 2.7.11.1]
PPP1R15B (100465583): protein phosphatase 1 regulatory subunit 15B [K17558]
TRIB3 (100471137): tribbles homolog 3 isoform X1 [K19518]
GRB10 (100476882): growth factor receptor-bound protein 10 isoform X1 [K20064]
DEPTOR (100466507): DEP domain-containing mTOR-interacting protein isoform X1 [K20402]
TTI1 (100473347): TELO2-interacting protein 1 homolog isoform X1 [K20403]
FGF21 (100478145): fibroblast growth factor 21-like [K22429]
CHCHD2 (100477417): coiled-coil-helix-coiled-coil-helix domain-containing protein 2 [K22758]
CHCHD10 (100479936): coiled-coil-helix-coiled-coil-helix domain-containing protein 10 [K22759]
OMA1 (100484088): metalloendopeptidase OMA1, mitochondrial isoform X1 [K23010; EC 3.4.24.-]
